DTTP biosynthesis in Salinigranum rubrum

Class: Pyrimidine metabolism. Proteins placed by automatic annotation (unreviewed entries).

Member: thymidylate synthase (EC 2.1.1.45). Genes: thyA (C2R22_10465, A0A2I8VLR0)
  dUMP + (6R)-5,10-methylene-5,6,7,8-tetrahydrofolate = 7,8-dihydrofolate + dTMP [RHEA:12104]
